# D-Amino acid metabolism - Gilvimarinus japonicus
KEGG pathway gjp00470
Organism: Gilvimarinus japonicus (Prokaryotes > Bacteria > other Gammaproteobacteria > Gilvimarinus)
Genes are placed on KEGG's reference pathway by orthology. The organism may not use every step.
Only part of this genome's gene assignments is listed here.
Class: Metabolism > Metabolism of other amino acids

Reactions:
* L-Alanine <=> D-Alanine (R00401, EC 5.1.1.1). Catalysed by alanine racemase: alr (R50076_05480).
* D-Glutamine => D-Glutamate. D-Glutamine + H2O <=> D-Glutamate + Ammonia (R01579, EC 3.5.1.2). Catalysed by glutaminase: glsA (R50076_27870).
* D-Glutamate => UDP-N-acetylmuramoyl-L-alanyl-D-glutamate. ATP + UDP-N-acetylmuramoyl-L-alanine + D-Glutamate <=> ADP + Orthophosphate + UDP-N-acetylmuramoyl-L-alanyl-D-glutamate (R02783, EC 6.3.2.9). Catalysed by UDP-N-acetylmuramoylalanine--D-glutamate ligase: murD (R50076_07380).
* L-Glutamate <=> D-Glutamate (R00260, EC 5.1.1.3). Catalysed by glutamate racemase: murI (R50076_19280).
* LL-2,6-Diaminoheptanedioate <=> meso-2,6-Diaminoheptanedioate (R02735, EC 5.1.1.7). Catalysed by diaminopimelate epimerase: dapF (R50076_02490).
* meso-2,6-Diaminoheptanedioate => L-Lysine. meso-2,6-Diaminoheptanedioate <=> L-Lysine + CO2 (R00451, EC 4.1.1.20). Catalysed by diaminopimelate decarboxylase: lysA (R50076_02500).
